Organism: Rissa tridactyla. Proteins placed by automatic annotation (unreviewed entries).

Sub-pathway: myo-inositol from D-glucose 6-phosphate
Step 1 of 2: inositol-3-phosphate synthase (EC 5.5.1.4). Genes: Isyna1a (RISTRI_R15117, A0A7L3T9Q0)
  D-glucose 6-phosphate = 1D-myo-inositol 3-phosphate [RHEA:10716]
Step 2 of 2: inositol-phosphate phosphatase (EC 3.1.3.25). Genes: Impa2 (RISTRI_R07643, A0A7L3SK95)
  a myo-inositol phosphate + H2O = myo-inositol + phosphate [RHEA:24056]

Not placed at a step:
Other members. Genes: Impa1 (RISTRI_R09613, A0A7L3T5V5)

Pathway: myo-inositol biosynthesis (polyol metabolism) in Rissa tridactyla.
